(R)-mevalonate biosynthesis in Saitozyma podzolica

Class: Metabolic intermediate biosynthesis. Proteins placed by automatic annotation (unreviewed entries).

Sub-pathway: (R)-mevalonate from acetyl-CoA
Step 3 of 3: hydroxymethylglutaryl-CoA reductase (NADPH) (EC 1.1.1.34). Genes: HMG1 (EHS25_001387, A0A427YGI3)
  (R)-mevalonate + 2 NADP(+) + CoA = (3S)-3-hydroxy-3-methylglutaryl-CoA + 2 NADPH + 2 H(+) [RHEA:15989]
